androstenedione degradation

Organism: Yersinia pestis CO92
Source: YPES214092Cyc 21.5 (computationally predicted pathway/genome database)

Reactions in order:
1. androst-4-ene-3,17-dione + an oxidized electron acceptor => androsta-1,4-diene-3,17-dione + a reduced electron acceptor (EC 1.3.99.4; RXN-12714)
   no enzyme is linked to this step in the database
2. androsta-1,4-diene-3,17-dione + oxygen + NADH + H+ => 9α-hydroxyandrosta-1,4-diene-3,17-dione + NAD+ + H2O (EC 1.14.13.142; RXN-12691)
   no enzyme is linked to this step in the database
3. 9α-hydroxyandrosta-1,4-diene-3,17-dione => 3-hydroxy-9,10-secoandrosta-1,3,5(10)-triene-9,17-dione (RXN-12715; spontaneous)
4. 3-hydroxy-9,10-secoandrosta-1,3,5(10)-triene-9,17-dione + oxygen + FMNH2 => H+ + 3,4-dihydroxy-9,10-secoandrosta-1,3,5(10)-triene-9,17-dione + H2O + FMN (EC 1.14.14.12; RXN-12717)
   no enzyme is linked to this step in the database
5. 3,4-dihydroxy-9,10-secoandrosta-1,3,5(10)-triene-9,17-dione + oxygen => H+ + (1E,2Z)-3-hydroxy-5,9,17-trioxo-4,5:9,10-disecoandrosta-1 (10),2-dien-4-oate (EC 1.13.11.25; 1.13.11.25-RXN)
   no enzyme is linked to this step in the database
6. (1E,2Z)-3-hydroxy-5,9,17-trioxo-4,5:9,10-disecoandrosta-1 (10),2-dien-4-oate + H2O => 3-[(3aS,4S,7aS)-7a-methyl-1,5-dioxo-octahydro-1H-inden-4-yl]propanoate + (2Z,4Z)-2-hydroxyhexa-2,4-dienoate + H+ (EC 3.7.1.17; RXN-12718)
   no enzyme is linked to this step in the database
7. 3-[(3aS,4S,7aS)-7a-methyl-1,5-dioxo-octahydro-1H-inden-4-yl]propanoate + ATP + coenzyme A => 3-[(3aS,4S,7aS)-7a-methyl-1,5-dioxo-octahydro-1H-inden-4-yl]propanoyl-CoA + AMP + diphosphate (EC 6.2.1.41; RXN-12746)
   no enzyme is linked to this step in the database
8. 3-[(3aS,4S,7aS)-7a-methyl-1,5-dioxo-octahydro-1H-inden-4-yl]propanoyl-CoA + NADPH + H+ => 5-hydroxy-3-[(3aS,4S,5R,7aS)-7a-methyl-1,5-dioxo-octahydro-1H-inden-4-yl]propanoyl-CoA + NADP+ (EC 1.1.1.145; RXN-12747)
   no enzyme is linked to this step in the database
9. 5-hydroxy-3-[(3aS,4S,5R,7aS)-7a-methyl-1,5-dioxo-octahydro-1H-inden-4-yl]propanoyl-CoA + an oxidized electron acceptor => (2E)-3-[(3aS,4S,5R,7aS)-5-hydroxy-7a-methyl-1-oxo-octahydro-1H-inden-4-yl]prop-2-enoyl-CoA + a reduced electron acceptor (EC 1.3.99; RXN-12748)
   no enzyme is linked to this step in the database
10. (2E)-3-[(3aS,4S,5R,7aS)-5-hydroxy-7a-methyl-1-oxo-octahydro-1H-inden-4-yl]prop-2-enoyl-CoA + H2O => 3-[(3aS,4S,5R,7aS)-5-hydroxy-7a-methyl-1-oxo-octahydro-1H-inden-4-yl]-3-hydroxypropanoyl-CoA (EC 4.2.1; RXN-12749)
   no enzyme is linked to this step in the database
11. 3-[(3aS,4S,5R,7aS)-5-hydroxy-7a-methyl-1-oxo-octahydro-1H-inden-4-yl]-3-hydroxypropanoyl-CoA + NAD+ => 3-[(3aS,4S,5R,7aS)-5-hydroxy-7a-methyl-1-oxo-octahydro-1H-inden-4-yl]-3-oxopropanoyl-CoA + NADH + H+ (EC 1.1.1.35; RXN-12750)
   enzyme: multifunctional fatty acid oxidation complex subunit alpha, encoded by fadJ (YPO2747), fadB (YPO3766)
12. 3-[(3aS,4S,5R,7aS)-5-hydroxy-7a-methyl-1-oxo-octahydro-1H-inden-4-yl]-3-oxopropanoyl-CoA + H2O => 3-[(3aS,4S,5R,7aS)-5-hydroxy-7a-methyl-1-oxo-octahydro-1H-indene-4-carboxylate + acetyl-CoA (EC 3.1.2; RXN-12751)
   no enzyme is linked to this step in the database
13. (2Z,4Z)-2-hydroxyhexa-2,4-dienoate + H2O => (S)-4-hydroxy-2-oxohexanoate (EC 4.2.1.132; RXN-12734)
   no enzyme is linked to this step in the database
   follows step 6
14. (S)-4-hydroxy-2-oxohexanoate <=> pyruvate + propanal (EC 4.1.3.43; RXN-12735)
   no enzyme is linked to this step in the database
15. propanal + coenzyme A + NAD+ => propanoyl-CoA + NADH + H+ (EC 1.2.1.87; RXN-12736)
   no enzyme is linked to this step in the database

Genes (2): fadJ, fadB

Identifier: PWY-6944
Pathway class: Steroids Degradation
Evidence: computational
